Phosphatidylglycerol biosynthesis in Capronia epimyces CBS 606.96

Class: Phospholipid metabolism. Proteins placed by automatic annotation (unreviewed entries).

Sub-pathway: phosphatidylglycerol from CDP-diacylglycerol
Step 1 of 2: CDP-diacylglycerol--glycerol-3-phosphate 1-phosphatidyltransferase (EC 2.7.8.5). Genes: A1O3_08239 (W9XIC5)
  a CDP-1,2-diacyl-sn-glycerol + sn-glycerol 3-phosphate = a 1,2-diacyl-sn-glycero-3-phospho-(1'-sn-glycero-3'-phosphate) + CMP + H(+) [RHEA:12593]
